Maackiain biosynthesis

Organism: Juglans regia
Source: Plant Reactome R-JRE-1119395

Inferred computationally, by protein orthology, from the curated rice pathway; names of forms and residue numbers follow that pathway's proteins.

Part of: Secondary metabolism

Steps:

Step 1: 2'-hydroxypseudobaptigenin+NADPH->(-)-sophorol+NADP+
Inputs: 2'-hydroxypseudobaptigenin + NADPH
Outputs: (-)-sophorol + NADP+
Takes place in: cytosol
Catalyst: Homologues of isoflavone reductase homolog IRL (LOC_OS01G01650.1), 2'-hydroxyisoflavone reductase activity (EC 1.3.1.45)
Where:
  Homologues of isoflavone reductase homolog IRL (LOC_OS01G01650.1) = any of LOC118348784, LOC109007127, LOC108991261, Jr07_04530, LOC108991251, LOC109007128, LOC108991260, LOC108991266

Members (8): Jr07_04530, LOC108991251, LOC108991260, LOC108991261, LOC108991266, LOC109007127, LOC109007128, LOC118348784